A KEGG organism pathway
Organism: Halobacillus litoralis (Prokaryotes > Bacteria > Bacilli > Halobacillus)
Genes are placed on KEGG's reference pathway by orthology. The organism may not use every step.

Genes:
- HLI_00800: dihydrofolate reductase [K00287; EC 1.5.1.3]
- HLI_07355: homocysteine methyltransferase [K00544; EC 2.1.1.5]
- HLI_07625: homocysteine S-methyltransferase [K00547; EC 2.1.1.10]
- metH (HLI_10245): methionine synthase [K00548; EC 2.1.1.13]
- HLI_00795: thymidylate synthase [K00560; EC 2.1.1.45]
- HLI_14425: serine hydroxymethyltransferase [K00600; EC 2.1.2.1]
- HLI_19215: 5-formyltetrahydrofolate cyclo-ligase [K01934; EC 6.3.3.2]

The pathway described above: Folate transport and metabolism - Halobacillus litoralis
KEGG pathway hli04981
Class: Organismal Systems > Digestive system
